Organism: Manihot esculenta
Source: CassavaCyc table of unknown date (computationally predicted pathway/genome database)

Reactions in order:
1. pyruvate + phosphate + ATP <=> H+ + phosphoenolpyruvate + AMP + diphosphate (EC 2.7.9.1)
   enzyme: pyruvate phosphate dikinase, encoded by Manes.03G188300
2. phosphoenolpyruvate + hydrogen carbonate => phosphate + oxaloacetate (EC 4.1.1.31)
   enzyme: phosphoenolpyruvate carboxylase, encoded by Manes.02G091300, Manes.03G101900, Manes.06G074600, Manes.14G095900, Manes.15G093700
3. acetyl-CoA + H2O + oxaloacetate => citrate + coenzyme A + H+ (EC 2.3.3.3, 2.3.3.16, 2.3.3.1)
   enzyme: citrate synthase, encoded by Manes.01G129000, Manes.02G086900, Manes.07G000500, Manes.10G152000
4. citrate <=> cis-aconitate + H2O (EC 4.2.1.3)
   enzyme: citrate hydro-lyase (cis-aconitate-forming), encoded by Manes.02G110200, Manes.03G129800, Manes.12G074600, Manes.13G070400
5. cis-aconitate + H2O <=> D-threo-isocitrate (EC 4.2.1.3)
   enzyme: cis-aconitate hydratase, encoded by Manes.02G110200, Manes.03G129800, Manes.12G074600, Manes.13G070400
6. D-threo-isocitrate + NADP+ <=> 2-oxoglutarate + CO2 + NADPH (EC 1.1.1.42)
   enzyme: isocitrate dehydrogenase, encoded by Manes.17G114300, Manes.16G053000, Manes.02G080500, Manes.01G122800
7. NAD+ + D-threo-isocitrate => 2-oxoglutarate + NADH + CO2 (EC 1.1.1.286, 1.1.1.41)
   enzyme: isocitrate dehydrogenase, encoded by Manes.01G153600, Manes.02G112500, Manes.08G008500, Manes.09G063800
   follows step 5
8. 2-oxoglutarate + L-glutamine + 2 reduced ferredoxin [iron-sulfur] cluster + 2 H+ => 2 L-glutamate + 2 oxidized ferredoxin [iron-sulfur] cluster (EC 1.4.7.1)
   enzyme: glutamate synthase (ferredoxin), encoded by Manes.09G005600
   follows step 6
9. ammonium + L-glutamate + ATP => H+ + L-glutamine + ADP + phosphate (EC 6.3.1.2)
   enzyme: glutamine synthetase, encoded by Manes.01G119500, Manes.02G077900, Manes.03G186600, Manes.04G061000, Manes.08G013600, Manes.08G013700

Genes (29): Manes.03G188300, Manes.02G091300, Manes.03G101900, Manes.06G074600, Manes.14G095900, Manes.15G093700, Manes.01G129000, Manes.02G086900, Manes.07G000500, Manes.10G152000, Manes.02G110200, Manes.03G129800, Manes.12G074600, Manes.13G070400, Manes.17G114300, Manes.16G053000, Manes.02G080500, Manes.01G122800, Manes.01G153600, Manes.02G112500, Manes.08G008500, Manes.09G063800, Manes.09G005600, Manes.01G119500, Manes.02G077900, Manes.03G186600, Manes.04G061000, Manes.08G013600, Manes.08G013700

The pathway described above is: L-glutamine biosynthesis III

Identifier: PWY-6549
Synonyms: L-glutamine biosynthesis (nitrogen remobilization from senescing leaves); glutamine biosynthesis (nitrogen remobilization from senescing leaves)
Pathway class: L-glutamine Biosynthesis
Linked pathways: pyruvate -> L-alanine degradation III
Evidence in the reference record: experimental
References: PMID 20202167

Summary (from the reference record of this pathway):
General Background In plants, the protein levels in seeds influence seed survival in natural settings and help determine the seeds' nutritional value and processing properties when they are grown for human and animal consumption. A large fraction of this protein content may be derived from the remobilization of nitrogen from proteins in senescing leaves [PMID 11244107, 16690166, 17244043]. This nitrogen can be transported in the form of amino acids, prinicipally glutamine, through the phloem. Improving the efficiency of this process could lead to the production of seed-based crops with higher protein levels [PMID 20202167]. One of the enzymes in this pathway, pyruvate, orthodiphosphate dikinase (PPDK), plays a prominent role in photosynthesis in C4 plants such as Zea mays (maize), yet it is also expressed in C3 plants, such as Arabidopsis thaliana col. This pathway may help to explain the physiological function of PPDK in C3 plants [PMID 20202167]. Interestingly, in all plant species studied to date, both a cytosolic and a chloroplastic isoform of the PPDK enzyme are generated from alternative promoters upstream of the same chromosomal locus. Over-expression of the cytosolic form of this enzyme in Arabidopsis during senescence can lead to an increase in seed weight and seed nitrogen content indicating that this form of the enzyme may be important for nitrogen remobilization [PMID 20202167]. About This Pathway Portions of this pathway likely occurs in several subcellular compartments, notably, the cytosol, mitochondria, and chloroplast. The pyruvate that initally feeds into this pathway may be derived from the deamination of some amino acids, such as threonine, glycine, serine, alanine, and cysteine. Starting with pyruvate, after the sequential activities of cytosolic PPDK and PEP carboxylase, the oxaloacetate (OAA) produced can flow into the TCA cycle in the mitochondria where it can be converted to citrate. The citrate may be metabolized in the mitochondria or the cytosol by aconitase. The subsequent transformation of isocitrate into 2-oxoglutarate can be catalyzed by NAD+-dependent isocitrate dehydrogenase in the mitochondria [PMID 16527867] or by NADP+-dependent isocitrate dehydrogenase in the cytosol [PMID 20199623, 20202167]. In the chloroplast, this 2-oxoglutarate carbon skeleton can then be transformed into a nitrogen-transporting amino acid by the activities of glutamate synthase and glutamine synthase. The resulting L-glutamine can then be exported to seeds through the phloem [PMID 20202167].
